A KEGG organism pathway
Organism: Candidatus Solibacter usitatus (Prokaryotes > Bacteria > Acidobacteriota > Solibacter)
Genes are placed on KEGG's reference pathway by orthology. The organism may not use every step.

Reaction sequence 1
Step 1: Acetyl-CoA <=> Acetyl phosphate. Acetyl-CoA + Orthophosphate <=> CoA + Acetyl phosphate (R00230, EC 2.3.1.8). Catalysed by phosphate acetyltransferase: Acid_1084; putative phosphotransacetylase: Acid_1330.
Step 2: Acetyl phosphate <=> Acetate. ATP + Acetate <=> ADP + Acetyl phosphate (R00315, EC 2.7.2.1). Catalysed by acetate kinase: Acid_3041, Acid_3255.

Further reactions
Taurine => 5-L-Glutamyl-taurine. (5-L-Glutamyl)-peptide + Taurine <=> Peptide + 5-L-Glutamyl-taurine (R01687, EC 2.3.2.2). Catalysed by gamma-glutamyltranspeptidase / glutathione hydrolase: Acid_2807, Acid_3929, Acid_4698, Acid_6385.
L-Alanine <=> Pyruvate. L-Alanine + NAD+ + H2O <=> Pyruvate + Ammonia + NADH + H+ (R00396, EC 1.4.1.1). Catalysed by alanine dehydrogenase: Acid_5309, Acid_5426.

The pathway described above: Taurine and hypotaurine metabolism - Candidatus Solibacter usitatus
KEGG pathway sus00430
Class: Metabolism > Metabolism of other amino acids

Modules complete in this genome
Phosphate acetyltransferase-acetate kinase pathway, acetyl-CoA => acetate (M00579)
